Organism: Arachis ipaensis
Source: PlantRegMap
Method: promoter scan with the factor's binding motif, no further support

Genes with the motif in their promoter (870):
Araip.000WR, Araip.00PHC, Araip.01B8K, Araip.023SU, Araip.0299L, Araip.03GF9, Araip.03SFR, Araip.04X9B, Araip.05R1K, Araip.06FC6, Araip.08ZWX, Araip.090I5, Araip.09ASW, Araip.0A4TN, Araip.0B03Z, Araip.0B08D, Araip.0BL53, Araip.0D6IJ, Araip.0HS5R, Araip.0J6DC, Araip.0JB6H, Araip.0JW5Q, Araip.0PA69, Araip.0VJ94, Araip.0W0BL,
Araip.0WR7D, Araip.0X7ZE, Araip.119W8, Araip.142SS, Araip.15FUW, Araip.15K3T, Araip.15ZIV, Araip.167MA, Araip.16DT6, Araip.16X0V, Araip.18621, Araip.18QQE, Araip.18UI4, Araip.19QZ0, Araip.1A8AW, Araip.1AE0Q, Araip.1BN37, Araip.1DZ1Z, Araip.1IV2T, Araip.1JZ7R, Araip.1TK5T, Araip.1TV32, Araip.1UX13, Araip.1V5WH, Araip.1Y3CQ,
Araip.1Z4RP, Araip.1Z5RF, Araip.20RV3, Araip.22F9I, Araip.2367T, Araip.242UE, Araip.25GXQ, Araip.263EM, Araip.27007, Araip.27WHF, Araip.28CQG, Araip.294KR, Araip.2955M, Araip.2AM5I, Araip.2B8AE, Araip.2H583, Araip.2I6XD, Araip.2IY12, Araip.2J7JQ, Araip.2N7ZX, Araip.2PV38, Araip.2Q11V, Araip.2Q2JE, Araip.2R38I, Araip.2R80W,
Araip.2TC75, Araip.2U4MN, Araip.2Y7ZS, Araip.30M1U, Araip.30SRM, Araip.31SSR, Araip.31UA1, Araip.3269G, Araip.32U31, Araip.34L7D, Araip.34P6W, Araip.35A56, Araip.363MJ, Araip.37KVD, Araip.37QVX, Araip.39LYE, Araip.3A6UX, Araip.3GE90, Araip.3M2P9, Araip.3NB8L, Araip.3R5IU, Araip.3T3XA, Araip.3V2GW, Araip.3V5MT, Araip.3W21Y,
Araip.3W43M, Araip.3XA8B, Araip.3YC5L, Araip.3Z393, Araip.3ZG4X, Araip.3ZU66, Araip.40N3F, Araip.427NW, Araip.467WI, Araip.46KIA, Araip.47IVI, Araip.487D3, Araip.48KNK, Araip.494RG, Araip.4B6XP, Araip.4F18W, Araip.4J6FI, Araip.4K0TJ, Araip.4K7Z6, Araip.4L6TT, Araip.4M4EM, Araip.4N35P, Araip.4P4HG, Araip.4R5K7, Araip.4R61W,
Araip.4S4HU, Araip.4UW9L, Araip.4WJ3L, Araip.4X46T, Araip.4XG6H, Araip.4XU7T, Araip.4YG6Z, Araip.50XHI, Araip.50XUH, Araip.51F0M, Araip.51M35, Araip.51MSV, Araip.52J1B, Araip.52YBX, Araip.53URR, Araip.55S8T, Araip.57LQ6, Araip.57YF4, Araip.585WZ, Araip.59ZNY, Araip.5B8UQ, Araip.5ED43, Araip.5F043, Araip.5HA3E, Araip.5HF3X,
Araip.5JH6G, Araip.5L26Y, Araip.5M5FV, Araip.5PK3U, Araip.5R68H, Araip.5UQ75, Araip.5YM5M, Araip.5YX35, Araip.5ZY74, Araip.60QII, Araip.62ZBV, Araip.6329V, Araip.64I4P, Araip.64KG6, Araip.65EFR, Araip.65QZN, Araip.66BVS, Araip.66GM8, Araip.66UUH, Araip.678U4, Araip.6C7DA, Araip.6FW03, Araip.6IR4X, Araip.6L19K, Araip.6L5YH,
Araip.6LS9T, Araip.6M62W, Araip.6PB7B, Araip.6TB90, Araip.6X7DN, Araip.6X9YI, Araip.6XC58, Araip.704CD, Araip.71CS3, Araip.71GIV, Araip.7222R, Araip.72NB4, Araip.73M7U, Araip.73UW5, Araip.76D2V, Araip.77NJ9, Araip.78GPQ, Araip.78TCQ, Araip.7909R, Araip.79P5T, Araip.79XBV, Araip.7C03S, Araip.7F7Y9, Araip.7HP1R, Araip.7HW0W,
Araip.7I2JX, Araip.7K04X, Araip.7K2XW, Araip.7KI77, Araip.7L22L, Araip.7M56I, Araip.7Q5S6, Araip.7WE2H, Araip.7Y2VU, Araip.7Z0C2, Araip.7Z81W, Araip.82PF2, Araip.842WX, Araip.84LVD, Araip.85GZD, Araip.85ZYS, Araip.86F6R, Araip.871GG, Araip.89KY2, Araip.8AS8B, Araip.8B7Q1, Araip.8E0NS, Araip.8HP2H, Araip.8IG59, Araip.8JC8L,
Araip.8K0NN, Araip.8M7DR, Araip.8N0EQ, Araip.8R7CF, Araip.8TA01, Araip.8X9EN, Araip.8Y4J6, Araip.8Y85E, Araip.90V1Z, Araip.94FAY, Araip.94W62, Araip.95PVD, Araip.964T2, Araip.986CG, Araip.98IUK, Araip.98IV4, Araip.99Z5P, Araip.9AQ67, Araip.9D7FV, Araip.9D8G8, Araip.9D9GU, Araip.9F3EW, Araip.9G4LV, Araip.9K0V2, Araip.9N505,
Araip.9QV6N, Araip.9RV2Z, Araip.9U1BD, Araip.9WV22, Araip.A05V1, Araip.A1KWI, Araip.A22ZE, Araip.A58GB, Araip.A5QBM, Araip.A6ZE9, Araip.A74FX, Araip.A8CV7, Araip.AA42A, Araip.AA62Z, Araip.AAV1L, Araip.AB0VK, Araip.AD6ID, Araip.ADY7C, Araip.AEF9E, Araip.AER6S, Araip.AG9PE, Araip.AI7N6, Araip.ANU1V, Araip.AR4ND, Araip.AS6HF,
Araip.AT3CE, Araip.AU5HS, Araip.AY1UH, Araip.AZX8X, Araip.B0X6L, Araip.B1ALG, Araip.B1EEL, Araip.B24BJ, Araip.B37W0, Araip.B3TYP, Araip.B5565, Araip.B5JNY, Araip.B7FR3, Araip.B9RM0, Araip.B9XI4, Araip.BCA9V, Araip.BFL4V, Araip.BJ28Z, Araip.BJK02, Araip.BNI9P, Araip.BP9MY, Araip.BQZ78, Araip.BW3PB, Araip.BY20P, Araip.BZ40J,
Araip.C109S, Araip.C26DA, Araip.C2LER, Araip.C3GQJ, Araip.C3KYB, Araip.C5145, Araip.C52I9, Araip.C571L, Araip.C61HQ, Araip.C7I73, Araip.C8DTK, Araip.C94SG, Araip.CC4RZ, Araip.CDM9V, Araip.CEI87, Araip.CF7A6, Araip.CG626, Araip.CGA2T, Araip.CLW13, Araip.CNQ48, Araip.CP2BE, Araip.CQL9A, Araip.CT0LW, Araip.CU4DG, Araip.CV8RV,
Araip.CXK95, Araip.CYQ45, Araip.D02RH, Araip.D0ST6, Araip.D14F1, Araip.D1A27, Araip.D1TW4, Araip.D1Z55, Araip.D6I05, Araip.D6MF0, Araip.D6ZI9, Araip.D8MQT, Araip.DBF4A, Araip.DDM6J, Araip.DH1E6, Araip.DK4JW, Araip.DK6KG, Araip.DK7U4, Araip.DM4DE, Araip.DNL7I, Araip.DTV70, Araip.DVM5C, Araip.DW12Y, Araip.DXB8W, Araip.DXV2X,
Araip.DYC48, Araip.DYR9N, Araip.E0MGA, Araip.E28IS, Araip.E2UVL, Araip.E3451, Araip.E41P1, Araip.E45WM, Araip.E4JIB, Araip.E5TM5, Araip.E5WA8, Araip.E6GCM, Araip.E8VSS, Araip.E9NVA, Araip.ED9LT, Araip.EG81N, Araip.EGS0W, Araip.EHF60, Araip.EIT20, Araip.EJ22R, Araip.EKH4M, Araip.EN04G, Araip.EP8KE, Araip.EVS5T, Araip.EW6WZ,
Araip.EX5CS, Araip.EZ6CJ, Araip.F2QIR, Araip.F4M98, Araip.F6SJN, Araip.F6TGS, Araip.F75FF, Araip.F7LZQ, Araip.F7SCR, Araip.F81BN, Araip.F8EPN, Araip.FAS74, Araip.FB0AM, Araip.FD86Q, Araip.FH8GS, Araip.FJ5WG, Araip.FN28D, Araip.FQ1N0, Araip.FQ90S, Araip.FSP6P, Araip.FTA1G, Araip.FUG1X, Araip.FUI9M, Araip.FUN7F, Araip.FUR2B,
Araip.FVW1W, Araip.FZ46B, Araip.G022K, Araip.G0CJD, Araip.G27IP, Araip.G3R6I, Araip.G4DKZ, Araip.G4TXZ, Araip.G6LPB, Araip.G72MA, Araip.G8CKT, Araip.G9TAD, Araip.GIN3T, Araip.GJZ9T, Araip.GM42W, Araip.GQX1K, Araip.GR360, Araip.GTG8K, Araip.GU3QS, Araip.GUI1W, Araip.GVP4D, Araip.GVS5J, Araip.GWR7V, Araip.GY8MM, Araip.H00Y0,
Araip.H17R1, Araip.H1RCV, Araip.H1ZVY, Araip.H3ANA, Araip.H8W0A, Araip.H9EMM, Araip.HCG81, Araip.HCY2R, Araip.HDD5U, Araip.HG981, Araip.HH5TH, Araip.HL2VX, Araip.HNL72, Araip.HPX5B, Araip.HQE2H, Araip.HSJ5E, Araip.HSV9Y, Araip.HX7MP, Araip.HY0D1, Araip.I0RG1, Araip.I12ZR, Araip.I1DI3, Araip.I269H, Araip.I2AAU, Araip.I2QPU,
Araip.I2Y83, Araip.I473K, Araip.I51KZ, Araip.I5L0K, Araip.I5TUP, Araip.I5XHJ, Araip.I6KEH, Araip.I71NT, Araip.I7KQL, Araip.I87AY, Araip.I87F1, Araip.I9BE2, Araip.IE9MU, Araip.IFR9U, Araip.IHM6Q, Araip.IHN3B, Araip.ILD3G, Araip.ILN97, Araip.IND4M, Araip.IP2E4, Araip.IPX7A, Araip.IR34C, Araip.ISL4U, Araip.IW6NU, Araip.J0ANP,
Araip.J0E3T, Araip.J209A, Araip.J57WK, Araip.J5AML, Araip.J5WWV, Araip.J67VV, Araip.J736G, Araip.J8KA7, Araip.J8PF6, Araip.J9FJT, Araip.JA3Y5, Araip.JB0C4, Araip.JE66F, Araip.JF1TN, Araip.JI06A, Araip.JI7AG, Araip.JKN5G, Araip.JNR6T, Araip.JP9IG, Araip.JQJ59, Araip.JRD6J, Araip.JUX9V, Araip.JW9NE, Araip.JY62W, Araip.JZK62,
Araip.JZV3C, Araip.K14MD, Araip.K1WU5, Araip.K2W56, Araip.K3EAN, Araip.K3YGW, Araip.K4H91, Araip.K4K8V, Araip.K56H2, Araip.K56RN, Araip.K5AYX, Araip.K6VWA, Araip.K78HF, Araip.K7TP1, Araip.K89N8, Araip.K8PJZ, Araip.K8YR1, Araip.KB8Y3, Araip.KG47K, Araip.KHL6Q, Araip.KLH8T, Araip.KM10P, Araip.KQX93, Araip.KRE4F, Araip.KU50L,
Araip.KU8TR, Araip.KVV1P, Araip.KWC9T, Araip.KXH1R, Araip.KXH96, Araip.L0CEY, Araip.L0SID, Araip.L0WI1, Araip.L0XYV, Araip.L23KJ, Araip.L28UC, Araip.L2VKJ, Araip.L30XI, Araip.L434T, Araip.L4G8E, Araip.L4HB6, Araip.L59UX, Araip.L5R5Y, Araip.L6JBQ, Araip.L6WV9, Araip.L79BX, Araip.L8675, Araip.L8S08, Araip.L8W42, Araip.L988R,
Araip.LA8PT, Araip.LB1HQ, Araip.LG7R1, Araip.LJ117, Araip.LLX85, Araip.LM8R6, Araip.LMJ3R, Araip.LV1NA, Araip.LXC6U, Araip.LY7U3, Araip.M1ETM, Araip.M4HDH, Araip.M4KUW, Araip.M68GH, Araip.M6WUW, Araip.M76HW, Araip.M800H, Araip.M80JR, Araip.M8LL5, Araip.M9WMF, Araip.MAC4S, Araip.MC19H, Araip.MCW46, Araip.ME1VE, Araip.MJE46,
Araip.MMI3Z, Araip.MP2QY, Araip.MQ6LT, Araip.MT0F6, Araip.MU5XW, Araip.MZ6FM, Araip.N0CLB, Araip.N19AG, Araip.N3MV4, Araip.N3NWL, Araip.N419E, Araip.N76GL, Araip.N8071, Araip.NA1KX, Araip.NC8WJ, Araip.NC9JY, Araip.NF7DG, Araip.NFG02, Araip.NG0LV, Araip.NG6WE, Araip.NI8V0, Araip.NIT2A, Araip.NQ4JG, Araip.NTG9S, Araip.NU6A6,
Araip.NV0UD, Araip.NXP64, Araip.P2BEY, Araip.P2G41, Araip.P3BPG, Araip.P4E2D, Araip.P55D1, Araip.P5CS5, Araip.P5Z86, Araip.P67F1, Araip.P78H4, Araip.P7XGH, Araip.P8M4I, Araip.P8N0C, Araip.P8RUH, Araip.PBB5E, Araip.PC00G, Araip.PF94C, Araip.PHQ92, Araip.PIN8N, Araip.PKI4P, Araip.PKX1N, Araip.PQ9LA, Araip.PQX5V, Araip.PRK60,
Araip.PS258, Araip.PU2X3, Araip.PVV4Q, Araip.PX6UV, Araip.PYL12, Araip.PZ3FG, Araip.PZ4B1, Araip.Q15HN, Araip.Q1T74, Araip.Q2L17, Araip.Q2L49, Araip.Q2WID, Araip.Q8LR5, Araip.QA54P, Araip.QDN6F, Araip.QE1HM, Araip.QF4MD, Araip.QH6EA, Araip.QIP2H, Araip.QLQ9F, Araip.QP301, Araip.QQ5Y5, Araip.QS5NG, Araip.QUX0P, Araip.QZP1C,
Araip.R0QS3, Araip.R3FZF, Araip.R5EBU, Araip.R6RE6, Araip.R7SWT, Araip.R87AF, Araip.R8SCL, Araip.RC7F8, Araip.RCX2B, Araip.RG230, Araip.RN8L0, Araip.RRG7F, Araip.RRH84, Araip.RRN58, Araip.RT2SG, Araip.RU9MC, Araip.RUZ03, Araip.RW6GJ, Araip.RZ2KY, Araip.S1T39, Araip.S1X2Y, Araip.S2TFD, Araip.S2UIX, Araip.S34R7, Araip.S3PYH,
Araip.S52ED, Araip.S56XA, Araip.S6KU3, Araip.S70M7, Araip.S7AV6, Araip.S87F1, Araip.SF964, Araip.SG1MJ, Araip.SHF9D, Araip.SID2L, Araip.SJ3MF, Araip.SN6C5, Araip.SP2SD, Araip.SP8PR, Araip.SS53P, Araip.SS7A8, Araip.ST3FG, Araip.STA12, Araip.SV4TB, Araip.SX9VK, Araip.SXJ2M, Araip.SXZ2P, Araip.SYG2D, Araip.T0JCM, Araip.T11BB,
Araip.T1FEI, Araip.T2M1F, Araip.T2Q6Y, Araip.T34LE, Araip.T4LYM, Araip.T5XL3, Araip.T5YYS, Araip.T74VP, Araip.T8YJB, Araip.T9WU6, Araip.T9ZJC, Araip.TA9E2, Araip.TAJ62, Araip.TB50A, Araip.TDK1X, Araip.TG91L, Araip.TH9MV, Araip.TJ4SI, Araip.TL5BE, Araip.TRT2Z, Araip.TSX3Z, Araip.TU7B9, Araip.TU8SG, Araip.TV7P9, Araip.TX0IY,
Araip.TXS4L, Araip.TXW4U, Araip.U01VN, Araip.U0213, Araip.U28CK, Araip.U4ENQ, Araip.U55RN, Araip.U5I4Z, Araip.U61TZ, Araip.U7532, Araip.U7ZVD, Araip.U9L4N, Araip.U9RFJ, Araip.UA005, Araip.UHC90, Araip.UJ652, Araip.ULB4P, Araip.UM1IP, Araip.UMC7Z, Araip.UNZ2S, Araip.UPW51, Araip.UR3AF, Araip.UTR0G, Araip.UU8H9, Araip.UUZ6A,
Araip.UVF95, Araip.UZ2QA, Araip.UZ8T0, Araip.V0Q01, Araip.V1U21, Araip.V3Q8Q, Araip.V4JL2, Araip.V71CC, Araip.VBU78, Araip.VC1PN, Araip.VD9Z2, Araip.VF7I3, Araip.VFT2D, Araip.VH7YZ, Araip.VN0JI, Araip.VN620, Araip.VQ2MK, Araip.VS68P, Araip.VWS8G, Araip.VWZ2K, Araip.VX1WS, Araip.VZ3WQ, Araip.W2R6A, Araip.W5T0H, Araip.W5XYQ,
Araip.W6S6X, Araip.W8RW3, Araip.WA0H8, Araip.WCG4F, Araip.WEQ9Q, Araip.WGC44, Araip.WH6X9, Araip.WHW1G, Araip.WHY56, Araip.WL13N, Araip.WP97D, Araip.WQ37R, Araip.WT04J, Araip.WU7KL, Araip.WXG15, Araip.WXV0Z, Araip.WY1SH, Araip.WYM3Y, Araip.X1LN9, Araip.X1NBE, Araip.X1QQ9, Araip.X2618, Araip.X2LP4, Araip.X3G2J, Araip.X5SL4,
Araip.X6M7Y, Araip.X6VR9, Araip.X7U4U, Araip.X8XB2, Araip.X96VU, Araip.X9UAH, Araip.XB9QI, Araip.XCT7U, Araip.XFW1X, Araip.XG2PM, Araip.XH0KD, Araip.XH5YD, Araip.XHZ99, Araip.XK17I, Araip.XM92S, Araip.XS9S4, Araip.XV9TC, Araip.XWZ46, Araip.XY0Z1, Araip.Y03J3, Araip.Y0NSI, Araip.Y2C9L, Araip.Y4U5Z, Araip.Y4ZCC, Araip.Y68AR,
Araip.Y69WY, Araip.Y7Q40, Araip.Y9M3Z, Araip.Y9XZZ, Araip.YB20N, Araip.YBQ1X, Araip.YC6V5, Araip.YCM5U, Araip.YE9C6, Araip.YF5UN, Araip.YFN5K, Araip.YG62D, Araip.YK49R, Araip.YL5YV, Araip.YLP7A, Araip.YME1C, Araip.YRA5M, Araip.YRD2L, Araip.YS3WM, Araip.YT4TB, Araip.YZL8Q, Araip.Z05PC, Araip.Z142E, Araip.Z1IJI, Araip.Z1NZM,
Araip.Z3L1S, Araip.Z4H39, Araip.Z6IWP, Araip.Z6VNH, Araip.Z7CRI, Araip.Z8I6B, Araip.Z9ZVV, Araip.ZI0J7, Araip.ZJW3N, Araip.ZN2ML, Araip.ZP3NK, Araip.ZQ3Q0, Araip.ZQ4WS, Araip.ZQB52, Araip.ZR7PK, Araip.ZS7LJ, Araip.ZSW6F, Araip.ZT3DC, Araip.ZZ3IA, Araip.ZZ7D4

Regulon: Araip.I5D0R targets
